# Multi-process regulation > circadian clock system > core oscillator protein (LHY/CCA1)

Organism: Cenchrus purpureus
Source: MapMan bin assignment (PLAZA 5.0)

Genes assigned to this bin (2):
- GWHGAORA013077
- GWHGAORA035871

Identifier: 27.1.1
Parent bin: Multi-process regulation > circadian clock system
